Organism: Oryza sativa Kitaake
Source: MapMan bin assignment (PLAZA 5.0)

Ubiquitination complex adapter component DDB1 (1):
OsKitaake05g285200

Component DDB2 (1):
OsKitaake01g028300

MapMan bin: DNA damage response > nucleotide excision repair (NER) > global genome nucleotide excision repair (GG-NER) > UV-damaged DNA-binding protein (UV-DDB) heterodimer
Identifier: 14.6.1.3
Parent bin: DNA damage response > nucleotide excision repair (NER) > global genome nucleotide excision repair (GG-NER)
Child terms with annotated genes: DNA damage response > nucleotide excision repair (NER) > global genome nucleotide excision repair (GG-NER) > UV-damaged DNA-binding protein (UV-DDB) heterodimer > ubiquitination complex adapter component DDB1 (1); DNA damage response > nucleotide excision repair (NER) > global genome nucleotide excision repair (GG-NER) > UV-damaged DNA-binding protein (UV-DDB) heterodimer > component DDB2 (1)
